# Phosphonate and phosphinate metabolism - Capra hircus (goat)
KEGG pathway chx00440
Organism: Capra hircus (goat) (Eukaryotes > Animals > Mammals > Artiodactyla)
Projected from a reference pathway through KEGG orthologs, so not all of it need apply to this organism.
Class: Metabolism > Metabolism of other amino acids

Natural products containing carbon-phosphorous bonds, so-called C-P compounds, are derivatives of phosphonate and phosphinate with substitution of alkyl group for hydrogen of phosphorus-hydrogen bonds. C-P compounds have been found in many organisms, but only protists and bacteria, mostly Actinobacteria, have biosynthetic capacity. A common reaction in the biosynthetic pathway is C-P bond forming reaction from phosphoenolpyruvate (PEP) to phosphonopyruvate (PnPy) catalyzed by PEP phosphomutase. 2-Aminoethylphosphonate (AEP) is the most abundant C-P compound in the natural world. AEP derivatives include phosphonoprotein, phosphonoglycan, and phosphonolipid. Other known C-P compounds are bioactive substances used in medicine (antibiotics) and agriculture (herbicide) such as fosfomycin, FR-33289, rhizocticin, and bialaphos.

[Reactions]
2-Aminoethylphosphonate => CMP-2-aminoethylphosphonate. CTP + 2-Aminoethylphosphonate <=> Diphosphate + CMP-2-aminoethylphosphonate (R04247, EC 2.7.7.14). Catalysed by ethanolamine-phosphate cytidylyltransferase: PCYT2 (102168574).
CMP-2-aminoethylphosphonate => Diacylglyceryl-2-aminoethylphosphonate. CMP-2-aminoethylphosphonate + 1,2-Diacyl-sn-glycerol <=> CMP + Diacylglyceryl-2-aminoethylphosphonate (R04920, EC 2.7.8.1). Catalysed by ethanolaminephosphotransferase: SELENOI (102188228); choline/ethanolamine phosphotransferase: CEPT1 (102182086).
N-Trimethyl-2-aminoethylphosphonate => CMP-N-trimethyl-2-aminoethylphosphonate. CTP + N-Trimethyl-2-aminoethylphosphonate <=> Diphosphate + CMP-N-trimethyl-2-aminoethylphosphonate (R02590, EC 2.7.7.15). Catalysed by choline-phosphate cytidylyltransferase: PCYT1A (102172666), PCYT1B (102180205).
CMP-N-trimethyl-2-aminoethylphosphonate => Diacylglyceryl-N-trimethyl-2-aminoethylphosphonate. CMP-N-trimethyl-2-aminoethylphosphonate + 1,2-Diacyl-sn-glycerol <=> CMP + Diacylglyceryl-N-trimethyl-2-aminoethylphosphonate (R04922, EC 2.7.8.2). Catalysed by diacylglycerol cholinephosphotransferase: CHPT1 (102175100); choline/ethanolamine phosphotransferase: CEPT1.
